Organism: Carpinus fangiana
Source: MapMan bin assignment (PLAZA 5.0)

Catalytic component (1):
Cfa017575

Regulatory component (1):
Cfa005328

MapMan bin: Cellular respiration > tricarboxylic acid cycle > isocitrate dehydrogenase heterodimer
Identifier: 2.3.3
Parent bin: Cellular respiration > tricarboxylic acid cycle
Child terms with annotated genes: Cellular respiration > tricarboxylic acid cycle > isocitrate dehydrogenase heterodimer > catalytic component (1); Cellular respiration > tricarboxylic acid cycle > isocitrate dehydrogenase heterodimer > regulatory component (1)
